Lipoprotein biosynthesis (diacylglyceryl transfer) in Spirosoma montaniterrae

Class: Protein modification. Proteins placed by automatic annotation (unreviewed entries).

Member: phosphatidylglycerol--prolipoprotein diacylglyceryl transferase (EC 2.5.1.145). Genes: lgt (AWR27_14640, A0A1P9WYJ3)
  L-cysteinyl-[prolipoprotein] + a 1,2-diacyl-sn-glycero-3-phospho-(1'-sn-glycerol) = an S-1,2-diacyl-sn-glyceryl-L-cysteinyl-[prolipoprotein] + sn-glycerol 1-phosphate + H(+) [RHEA:56712]
